Organism: Fusarium graminearum PH-1. Proteins placed by automatic annotation (unreviewed entries).

Other members. Genes: FGRAMPH1_01T00457 (I1R9L9), FGRAMPH1_01T01933 (I1RB60), FGRAMPH1_01T06317 (I1RFY7), FGRAMPH1_01T12155 (I1RH94), FGRAMPH1_01T16623 (I1RLU4), FGRAMPH1_01T21411 (I1S320), FGRAMPH1_01T00261 (I1S4A4), FGRAMPH1_01T16131 (I1S6W3), FGRAMPH1_01T08535 (A0A098DC95), FGRAMPH1_01T13187 (A0A098DIZ0), FGRAMPH1_01T13277 (A0A098DJ33), FGRAMPH1_01T12819 (A0A1C3YMT0), FGRAMPH1_01T12759 (A0A1C3YMT3)

Pathway: cellulose degradation (glycan metabolism) in Fusarium graminearum PH-1.
